# Carotenoid biosynthesis - Permianibacter aggregans
KEGG pathway pagr00906
Organism: Permianibacter aggregans (Prokaryotes > Bacteria > other Gammaproteobacteria > Permianibacter)
Genes are placed on KEGG's reference pathway by orthology. The organism may not use every step.
Class: Metabolism > Metabolism of terpenoids and polyketides

## Reactions
Geranylgeranyl diphosphate => Prephytoene diphosphate. 2 Geranylgeranyl diphosphate <=> Diphosphate + Prephytoene diphosphate (R02065, EC 2.5.1.32). Catalysed by 15-cis-phytoene synthase: E2H98_17170.
Prephytoene diphosphate => 15-cis-Phytoene. Prephytoene diphosphate <=> Diphosphate + 15-cis-Phytoene (R04218, EC 2.5.1.32). Catalysed by 15-cis-phytoene synthase: E2H98_17170.
Prephytoene diphosphate => 15-cis-Phytoene. Prephytoene diphosphate <=> all-trans-Phytoene + Diphosphate (R07270, EC 2.5.1.32). Catalysed by 15-cis-phytoene synthase: E2H98_17170.
